Protein biosynthesis > organelle machinery > mitochondrial ribosome > small ribosomal subunit proteome > component mtRPS13 or psRPS13
Oryza sativa Kitaake, MapMan bin assignment (PLAZA 5.0)

Identifier: 17.7.1.2.11
Parent bin: Protein biosynthesis > organelle machinery > mitochondrial ribosome > small ribosomal subunit proteome

Genes assigned to this bin (1):
- OsKitaake03g306800
